Efferocytosis - Hyphomicrobium sp. MC1
KEGG pathway hmc04148
Organism: Hyphomicrobium sp. MC1 (Prokaryotes > Bacteria > Alphaproteobacteria > Hyphomicrobium)
The steps and any description are KEGG's general ones. This genome's genes are matched to them by orthology.
Class: Cellular Processes > Transport and catabolism

[Genes]
- HYPMC_2310: Orn/DAP/Arg decarboxylase 2 [K01581; EC 4.1.1.17]
- petA (HYPMC_0913): Ubiquinol-cytochrome c reductase complex, iron-sulfur subunit (Rieske iron-sulfur protein) [K00411; EC 7.1.1.8]
